Inflorescence development

Organism: Lathyrus sativus
Source: Plant Reactome R-LST-8934088; GO: inflorescence development (GO:0010229)

Inferred computationally, by protein orthology, from the curated rice pathway; names of forms and residue numbers follow that pathway's proteins.

Parent pathway: Reproductive structure development
Contains the pathways:
- Long day regulated expression of florigens
- Short day regulated expression of florigens
- Transition from vegetative to reproductive shoot apical meristem

Participating genes (sub-pathways included) (11): gene-LATHSAT_LOCUS12962, gene-LATHSAT_LOCUS17462, gene-LATHSAT_LOCUS22340, gene-LATHSAT_LOCUS25421, gene-LATHSAT_LOCUS29581, gene-LATHSAT_LOCUS30840, gene-LATHSAT_LOCUS31496, gene-LATHSAT_LOCUS3748, gene-LATHSAT_LOCUS5307, gene-LATHSAT_LOCUS7768, gene-LATHSAT_LOCUS8601